Pectin degradation in Allomicrovenator marinus

Class: Glycan metabolism. Proteins placed by automatic annotation (unreviewed entries).

Other members. Genes: FRD01_22785 (A0A5B8XXU0)
